Organism: Mus musculus (translated from human by orthology)

Regulation collected from pathway and interaction resources:
1. Ahr induces transcription of [this gene product] [DoRothEA-A, ExTRI, GEREDB, HOCOMOCO, HTRI, HTRIdb, KEGG, Pavlidis2021, SIGNOR, TRRUST, DoRothEA confidence A; PMID 10051545, 12213569, 12376470, 12801909, 12859982, 14728982, 16115918, 17012224, 17511620, 17709388, 17785579, 18059014, 19126602, 19287966, 19376845, 19789301, 19805408, 21703235, 21742528, 22138065, 22187486, 23275542, 24299737, 9478971]
2. Arnt (Aryl hydrocarbon receptor nuclear translocator) induces transcription of [this gene product] [DoRothEA-A, ExTRI, GEREDB, HTRI, HTRIdb, SIGNOR, TRRUST, DoRothEA confidence A; PMID 10051545, 12376470, 12801909, 16115918, 19255421, 19287966, 19376845, 21742528, 24299737]
3. Esr1 (Estrogen receptor) induces transcription of [this gene product] [DoRothEA-A, ExTRI, HOCOMOCO, HTRIdb, JASPAR, RegNetwork, TRED, TRRUST, DoRothEA confidence A; PMID 15126349, 16010691, 17511620, 18414489, 22761658]
4. Sp1 induces transcription of [this gene product] [DoRothEA-A, ENCODE-distal, ExTRI, HTRI, HTRIdb, SIGNOR, TRRUST, DoRothEA confidence A; PMID 12801909, 23376040]
5. Brca1 (Breast cancer type 1 susceptibility protein homolog) induces transcription of [this gene product] [HTRI, HTRIdb, TRRUST; PMID 16567799]
6. Creb1 (Cyclic AMP-responsive element-binding protein 1) induces transcription of [this gene product] [ExTRI, GEREDB, NTNU.Curated; PMID 16567417]
7. Ep300 (Histone acetyltransferase p300) induces transcription of [this gene product] [ENCODE-distal, TRRUST; PMID 20631054]
8. Esr2 (Estrogen receptor beta) induces transcription of [this gene product] [ExTRI, GEREDB, HOCOMOCO, NTNU.Curated, ReMap, DoRothEA confidence C; PMID 19470599]
9. Kat2b (Histone acetyltransferase KAT2B) induces transcription of [this gene product] [TRRUST; PMID 20631054]

Target: Cyp1b1
Identifier: Q64429
Protein name: Cytochrome P450 1B1